Pathway: Biotin metabolism - Lactobacillus sp. wkB8
KEGG pathway law00780
Organism: Lactobacillus sp. wkB8 (Prokaryotes > Bacteria > Bacilli > Lactobacillus)
The steps and any description are KEGG's general ones. This genome's genes are matched to them by orthology.
Only part of this genome's gene assignments is listed here.
Class: Metabolism > Metabolism of cofactors and vitamins

Biotin (vitamin H or vitamin B7) is the essential cofactor of biotin-dependent carboxylases, such as pyruvate carboxylase and acetyl-CoA carboxylase. Mammals cannot synthesize biotin, while in bacteria, fungi, and plants it is synthesized from pimelate thioester through different pathways. In E. coli and many organisms, pimelate thioester is derived from malonyl-ACP. The pathway starts with the methylation to malonyl-ACP methyl ester, followed by the fatty acid chain elongation cycle to form pimeloyl-ACP methyl ester, which is then demethylated to form pimeloyl-ACP. Pimeloyl-ACP is converted to biotin through the final four steps in the biotin bicyclic ring assembly, which are conserved among biotin-producing organisms. In B. subtilis, biotin is derived from pimeloyl-ACP formed by oxidative cleavage of long-chain acyl-ACPs. Some bacteria synthesize biotin from pimeloyl-CoA derived from pimelate. Biotin is covalently attached to biotin-dependent carboxylase by biotin protein ligase, also known as holocarboxylase synthase in mammals, to form an active holocarboxylase. After degradation of the biotinylated carboxylase into biocytin, it is further degraded by biotinidase to release free biotin, which is recycled in holocarboxylase synthesis. Biotin is catabolized by beta-oxidation of the valeric acid side chain or oxidation of sulfur in the heterocyclic ring.

Pimeloyl-ACP biosynthesis, BioC-BioH pathway, malonyl-ACP => pimeloyl-ACP (module M00572, partly present):
1) Malonyl-[acyl-carrier protein] => Malonyl-[acp] methyl ester. Reaction R09543.
2) Malonyl-[acp] methyl ester => 3-Ketoglutaryl-[acp] methyl ester. Malonyl-[acp] methyl ester + Malonyl-[acyl-carrier protein] <=> 3-Ketoglutaryl-[acp] methyl ester + CO2 + Acyl-carrier protein (R10115, EC 2.3.1.179). Catalysed by 3-oxoacyl-[acyl-carrier-protein] synthase II: LACWKB8_1476, LACWKB8_1677.
3) 3-Ketoglutaryl-[acp] methyl ester => 3-Hydroxyglutaryl-[acp] methyl ester. 3-Ketoglutaryl-[acp] methyl ester + NADPH + H+ <=> 3-Hydroxyglutaryl-[acp] methyl ester + NADP+ (R10116, EC 1.1.1.100). Catalysed by 3-oxoacyl-[acyl-carrier protein] reductase: LACWKB8_0315, LACWKB8_0645, LACWKB8_0788, LACWKB8_1477.
4) 3-Hydroxyglutaryl-[acp] methyl ester => Enoylglutaryl-[acp] methyl ester. 3-Hydroxyglutaryl-[acp] methyl ester <=> Enoylglutaryl-[acp] methyl ester + H2O (R10117, EC 4.2.1.59). Catalysed by 3-hydroxyacyl-[acyl-carrier-protein] dehydratase: LACWKB8_1474.
5) Enoylglutaryl-[acp] methyl ester => Glutaryl-[acp] methyl ester. Reaction R10118.
6) Glutaryl-[acp] methyl ester => 3-Ketopimeloyl-[acp] methyl ester. Glutaryl-[acp] methyl ester + Malonyl-[acyl-carrier protein] <=> 3-Ketopimeloyl-[acp] methyl ester + CO2 + Acyl-carrier protein (R10119, EC 2.3.1.179). Catalysed by 3-oxoacyl-[acyl-carrier-protein] synthase II: LACWKB8_1476, LACWKB8_1677.
7) 3-Ketopimeloyl-[acp] methyl ester => 3-Hydroxypimeloyl-[acp] methyl ester. 3-Ketopimeloyl-[acp] methyl ester + NADPH + H+ <=> 3-Hydroxypimeloyl-[acp] methyl ester + NADP+ (R10120, EC 1.1.1.100). Catalysed by 3-oxoacyl-[acyl-carrier protein] reductase: LACWKB8_0315, LACWKB8_0645, LACWKB8_0788, LACWKB8_1477.
8) 3-Hydroxypimeloyl-[acp] methyl ester => Enoylpimeloyl-[acp] methyl ester. 3-Hydroxypimeloyl-[acp] methyl ester <=> Enoylpimeloyl-[acp] methyl ester + H2O (R10121, EC 4.2.1.59). Catalysed by 3-hydroxyacyl-[acyl-carrier-protein] dehydratase: LACWKB8_1474.
9) Enoylpimeloyl-[acp] methyl ester => Pimeloyl-[acyl-carrier protein] methyl ester. Reaction R10122.
10) Pimeloyl-[acyl-carrier protein] methyl ester => Pimeloyl-[acyl-carrier protein]. Reaction R09725.

Further reactions:
  Pimeloyl-[acyl-carrier protein] => 8-Amino-7-oxononanoate. Pimeloyl-[acyl-carrier protein] + L-Alanine <=> 8-Amino-7-oxononanoate + Acyl-carrier protein + CO2 (R10124, EC 2.3.1.47). Catalysed by 8-amino-7-oxononanoate synthase: LACWKB8_1679.
  Pimeloyl-CoA => 8-Amino-7-oxononanoate. Pimeloyl-CoA + L-Alanine <=> 8-Amino-7-oxononanoate + CoA + CO2 (R03210, EC 2.3.1.47). Catalysed by 8-amino-7-oxononanoate synthase: LACWKB8_1679.
  Biotin => Biotinyl-5'-AMP. ATP + Biotin <=> Diphosphate + Biotinyl-5'-AMP (R01074, EC 6.3.4.15). Catalysed by BirA family transcriptional regulator, biotin operon repressor / biotin---[acetyl-CoA-carboxylase] ligase: LACWKB8_1483.
  Biotinyl-5'-AMP => Holo-[carboxylase]. Biotinyl-5'-AMP + Apo-[carboxylase] <=> AMP + Holo-[carboxylase] (R05145, EC 6.3.4.15). Catalysed by BirA family transcriptional regulator, biotin operon repressor / biotin---[acetyl-CoA-carboxylase] ligase: LACWKB8_1483.
